DNA replication in Vitis vinifera

Class: Genetic information processing. Proteins placed by automatic annotation (unreviewed entries).

Member: ribonucleoside-diphosphate reductase (EC 1.17.4.1). Genes: VIT_07s0031g01990 (D7SWA0)
  a 2'-deoxyribonucleoside 5'-diphosphate + [thioredoxin]-disulfide + H2O = a ribonucleoside 5'-diphosphate + [thioredoxin]-dithiol [RHEA:23252]
